EMBL GEMs Azohydromonas lata NBRC 102462: Glyoxylate and dicarboxylate metabolism
Organism: Azohydromonas lata NBRC 102462
3 reactions and 9 genes.
The model file names no subsystems; reactions are grouped by the subsystem or pathway that their identifiers have in BiGG, VMH, KEGG or MetaCyc, so a group may be only a fragment of its pathway.

- Glycolate + O2 → Glyoxylate + Hydrogen peroxide in the cytosol. Glycolate oxidase (EC 1.1.3.15), encoded by WP_066331810.1 or WP_066342983.1 or (WP_066340967.1 and WP_066340969.1 and WP_066340971.1).
- Glyoxylate + H2O + NAD+ → 2 H+ + NADH + Oxalate in the cytosol. Glyoxylate oxidase, encoded by WP_066336253.1 or WP_066342120.1 or WP_084267671.1.
- Glycine + H2O + O2 → Glyoxylate + Hydrogen peroxide + Ammonium in the cytosol. Glycine oxidase (EC 1.4.3.19, 1.4.3.3), encoded by WP_084267486.1.

Genes: WP_066336253.1, WP_066342120.1, WP_084267671.1, WP_066331810.1, WP_066342983.1, WP_066340967.1, WP_066340969.1, WP_066340971.1, WP_084267486.1